# Zeatin biosynthesis - Dendrobium catenatum
KEGG pathway dct00908
Organism: Dendrobium catenatum (Eukaryotes > Plants > Monocots > Orchid family)
Genes are placed on KEGG's reference pathway by orthology. The organism may not use every step.
Class: Metabolism > Metabolism of terpenoids and polyketides

Zeatin is a member of the cytokinin family, a class of phytohormones involved in various processes of growth and development in plants. Most abundant cytokinins are adenine-type, where the N6 position of adenine is substituted with an isoprenoid, such as in zeatin, or an aromatic side chain, such as in kinetin. Zeatin can be synthesized in two different pathways: the tRNA pathway and the AMP pathway. In the tRNA pathway zeatin is a recycled product of isopentenylated tRNAs. In the AMP pathway zeatin is synthesized from an isopentenyl donor, dimethylallyl diphosphate (DMAPP), and AMP, ADP, or ATP by isopentenyltransferases. After synthesis cytokinins can be glucosylated.

Reactions:
  Dimethylallyl diphosphate + tRNA => tRNA containing 6-isopentenyladenosine. Dimethylallyl diphosphate + tRNA adenine <=> Diphosphate + tRNA containing 6-isopentenyladenosine (R01122, EC 2.5.1.75). Catalysed by tRNA dimethylallyltransferase: 110102506, 110105809.
  UDP-glucose + cis-Zeatin => O-beta-D-Glucopyranosyl-cis-zeatin + UDP. UDP-glucose + cis-Zeatin <=> UDP + O-beta-D-Glucopyranosyl-cis-zeatin (R07260, EC 2.4.1.215). Catalysed by cis-zeatin O-glucosyltransferase: 110101928, 110105063, 110105074, 110092998, 110105081, 110095859.
  Dimethylallyl diphosphate + AMP => N6-(delta2-Isopentenyl)-adenosine 5'-monophosphate. Dimethylallyl diphosphate + AMP <=> Diphosphate + N6-(delta2-Isopentenyl)-adenosine 5'-monophosphate (R04038, EC 2.5.1.27). Catalysed by adenylate dimethylallyltransferase (cytokinin synthase): 110113791, 110116586, 110093676, 110093677, 110111877.
  N6-(delta2-Isopentenyl)-adenosine 5'-monophosphate => trans-Zeatin riboside monophosphate. N6-(delta2-Isopentenyl)-adenosine 5'-monophosphate + [Reduced NADPH---hemoprotein reductase] + Oxygen <=> trans-Zeatin riboside monophosphate + [Oxidized NADPH---hemoprotein reductase] + H2O (R08055). Catalysed by cytokinin trans-hydroxylase: 110103028.
  Dihydrozeatin + UDP-glucose => UDP + Dihydrozeatin-O-glucoside. Dihydrozeatin + UDP-glucose <=> Dihydrozeatin-O-glucoside + UDP (R08076, EC 2.4.1.-). Catalysed by UDP-glucosyltransferase 73C: 110099660, 110099663, 110099681, 110092682, 110101938, 110103946.
  N6-(Delta2-Isopentenyl)-adenine => 3-Methyl-2-butenal + Adenine. N6-(Delta2-Isopentenyl)-adenine + H2O + Acceptor <=> Adenine + 3-Methyl-2-butenal + Reduced acceptor (R05708, EC 1.5.99.12). Catalysed by cytokinin dehydrogenase: 110102256, 110105324, 110095507, 110107036, 110094204, 110106158, 110111299.
  Dimethylallyl diphosphate + ATP => Isopentenyladenosine-5'-triphosphate. Dimethylallyl diphosphate + ATP <=> Isopentenyladenosine-5'-triphosphate + Diphosphate (R08051, EC 2.5.1.112). Catalysed by adenylate dimethylallyltransferase (cytokinin synthase): 110113791, 110116586, 110093676, 110093677, 110111877.
  Isopentenyladenosine-5'-triphosphate => trans-Zeatin riboside triphosphate. Isopentenyladenosine-5'-triphosphate + [Reduced NADPH---hemoprotein reductase] + Oxygen <=> trans-Zeatin riboside triphosphate + [Oxidized NADPH---hemoprotein reductase] + H2O (R08053). Catalysed by cytokinin trans-hydroxylase: 110103028.
  Isopentenyladenosine-5'-diphosphate => trans-Zeatin riboside diphosphate. Isopentenyladenosine-5'-diphosphate + [Reduced NADPH---hemoprotein reductase] + Oxygen <=> trans-Zeatin riboside diphosphate + [Oxidized NADPH---hemoprotein reductase] + H2O (R08054). Catalysed by cytokinin trans-hydroxylase: 110103028.
  Dimethylallyl diphosphate + ADP => Isopentenyladenosine-5'-diphosphate. Dimethylallyl diphosphate + ADP <=> Isopentenyladenosine-5'-diphosphate + Diphosphate (R08052, EC 2.5.1.112). Catalysed by adenylate dimethylallyltransferase (cytokinin synthase): 110113791, 110116586, 110093676, 110093677, 110111877.
